Organism: Brevundimonas alba. Proteins placed by automatic annotation (unreviewed entries).

Sub-pathway: chorismate from D-erythrose 4-phosphate and phosphoenolpyruvate
Step 2 of 7: 3-dehydroquinate synthase (EC 4.2.3.4). Genes: aroB (GGQ87_002473, A0A7X5YLZ1)
  7-phospho-2-dehydro-3-deoxy-D-arabino-heptonate = 3-dehydroquinate + phosphate [RHEA:21968]
Step 3 of 7: 3-dehydroquinate dehydratase (EC 4.2.1.10). Genes: aroQ (GGQ87_002452, A0A7X6BP72)
  3-dehydroquinate = 3-dehydroshikimate + H2O [RHEA:21096]
Step 4 of 7: shikimate dehydrogenase (NADP(+)) (EC 1.1.1.25). Genes: aroE (GGQ87_000981, A0A7X5YJ50)
  shikimate + NADP(+) = 3-dehydroshikimate + NADPH + H(+) [RHEA:17737]
Step 5 of 7: shikimate kinase (EC 2.7.1.71). Genes: aroK (GGQ87_002472, A0A7X5YLP3)
  shikimate + ATP = 3-phosphoshikimate + ADP + H(+) [RHEA:13121]
Step 6 of 7: 3-phosphoshikimate 1-carboxyvinyltransferase (EC 2.5.1.19). Genes: aroA (GGQ87_001389, A0A7X5YKY9)
  3-phosphoshikimate + phosphoenolpyruvate = 5-O-(1-carboxyvinyl)-3-phosphoshikimate + phosphate [RHEA:21256]
Step 7 of 7: chorismate synthase (EC 4.2.3.5). Genes: aroC (GGQ87_002880, A0A7X5YMB3)
  5-O-(1-carboxyvinyl)-3-phosphoshikimate = chorismate + phosphate [RHEA:21020]

Pathway: chorismate biosynthesis (metabolic intermediate biosynthesis) in Brevundimonas alba.
